One subsystem of Chlorella Ohadii GEM (fayazsoleymani/c_ohadii_GEM), a genome-scale metabolic model of Chlorella ohadii: 5 reactions and 9 genes.

1. diaminopimelate decarboxylase, EC 4.1.1.20
   meso-diaminopimelate + H+ → CO2 + L-lysine  (cytoplasm)
   Genes: KAI7844649.1 or KAI7844650.1

2. 4-hydroxy-tetrahydrodipicolinate synthase;dihydrodipicolinate synthase, EC 4.3.3.7
   L-aspartate 4-semialdehyde + pyruvate → (2S,4S)-4-hydroxy-2,3,4,5-tetrahydrodipicolinate + H2O + H+  (cytoplasm)
   Genes: KAI7838142.1

3. 4-hydroxy-tetrahydrodipicolinate reductase, EC 1.17.1.8
   (2S,4S)-4-hydroxy-2,3,4,5-tetrahydrodipicolinate + NADH-P-OR-NOP + H+ → NAD-P-OR-NOP + H2O + (S)-2,3,4,5-tetrahydrodipicolinate  (cytoplasm)
   Genes: KAI7843316.1

4. aspartokinase;aspartate kinase I;aspartate kinase II;aspartate kinase III_mitochondrion, EC 2.7.2.4
   ATP + L-aspartate → ADP + L-aspartyl-4-phosphate  (mitochondrion)
   Genes: KAI7836463.1 and KAI7842465.1 and KAI7842466.1 and KAI7846055.1

5. aspartate-semialdehyde dehydrogenase;aspartate semialdehyde dehydrogenase;aspartate-beta-semialdehyde dehydrogenase, EC 1.2.1.11
   H+ + NADPH + L-aspartyl-4-phosphate → phosphate + NADP+ + L-aspartate 4-semialdehyde  (mitochondrion)
   Genes: KAI7841084.1

Subsystem: L-lysine biosynthesis III